# Cell wall organisation > pectin > homogalacturonan

Organism: Solanum lycopersicum
Source: MapMan bin assignment (MapMan store resource 539)

Cell wall organisation > pectin > homogalacturonan > biosynthesis (8):
LOC101265077, LOC101249725, LOC101258783, LOC101256717, LOC101245514, LOC101268802, LOC101254852, LOC101250168

Cell wall organisation > pectin > homogalacturonan > modification and degradation (86):
- LOC101260834 (putative pectinesterase/pectinesterase inhibitor 45)
- LOC101261743 (probable pectinesterase 53)
- Solyc11g070175
- Solyc01g067420
- Solyc07g042390
- LOC101244677 (pectinesterase 4-like)
- Solyc01g099950
- LOC101260795 (probable pectinesterase 53)
- LOC101248083 (probable pectinesterase/pectinesterase inhibitor 59)
- LOC101243787 (pectinesterase 1-like)
- Solyc09g091730
- Solyc03g123630
- Solyc02g062150
- Solyc10g077135
- LOC101246061 (probable pectinesterase/pectinesterase inhibitor 33)
- LOC104649551 (21 kDa protein-like)
- Solyc03g078090
- Solyc10g018330
- LOC109119119 (probable pectinesterase 67)
- Solyc01g091060
- LOC101244375 (pectinesterase 1-like)
- LOC101268168 (probable pectinesterase/pectinesterase inhibitor 51)
- Solyc11g051020
- LOC101255775 (pectin methylesterase)
- LOC101258375 (probable pectinesterase/pectinesterase inhibitor 34)
- Solyc10g083820
- LOC101260091 (probable pectinesterase/pectinesterase inhibitor 46)
- LOC101245743 (pectinesterase 3)
- LOC101248642 (probable pectinesterase/pectinesterase inhibitor 46)
- PME3 (pectinesterase 3)
- LOC101258057 (pectinesterase inhibitor-like)
- Solyc01g099940
- LOC101248653 (21 kDa protein)
- Solyc01g088590
- PE1 (pectinesterase 1)
- LOC101247796 (probable pectinesterase/pectinesterase inhibitor 17)
- LOC101254166 (pectinesterase inhibitor 3)
- LOC101247130 (21 kDa protein-like)
- Solyc08g006690
- LOC101249775 (pectinesterase inhibitor 7-like)
- LOC101244818 (putative pectinesterase 11)
- Solyc01g099960
- LOC101260787 (pectinesterase-like)
- LOC101258677 (21 kDa protein-like)
- LOC101248853 (pectinesterase inhibitor 4-like)
- LOC101268391 (putative pectinesterase 11)
- LOC101245713 (pectinesterase family protein)
- LOC101248554 (pectinesterase inhibitor 4-like)
- LOC101247960 (pectinesterase 2)
- LOC101245115 (probable pectinesterase/pectinesterase inhibitor 51)
- LOC101257682 (probable pectinesterase 8)
- LOC101248953 (21 kDa protein-like)
- Solyc01g091100
- LOC101260282 (pectinesterase-like)
- LOC101261426 (pectinesterase/pectinesterase inhibitor PPE8B)
- LOC101263475 (probable pectinesterase/pectinesterase inhibitor 25)
- LOC101253120 (pectinesterase/pectinesterase inhibitor-like)
- Solyc10g049440
- Solyc05g047590
- Solyc02g083830
- Solyc01g088575
- Solyc09g075330
- LOC101266668 (pectinesterase-like)
- Solyc05g053680
- LOC104648548 (pectinesterase QRT1)
- Solyc09g059980
- LOC101260585 (pectinesterase-like)
- LOC101248367 (21 kDa protein)
- Solyc01g068120
- LOC101264501 (pectinesterase)
- Solyc06g009190
- Solyc02g080200
- LOC101262904 (pectin methylesterase)
- LOC101249997 (pectinesterase inhibitor 4-like)
- LOC101260967 (pectinesterase)
- LOC101261266 (pectin methylesterase)
- Solyc08g077400
- Solyc06g009180
- Solyc08g078640
- LOC101256106 (pectinesterase QRT1)
- Solyc02g075620
- Solyc09g072950
- Solyc01g091110
- Solyc05g054360
- PME2.1 (pectin esterase)
- Solyc11g019910

Identifier: 21.3.1
Parent bin: Cell wall organisation > pectin
Child terms with annotated genes: Cell wall organisation > pectin > homogalacturonan > biosynthesis (8); Cell wall organisation > pectin > homogalacturonan > modification and degradation (86)
